MapMan bin: Protein biosynthesis > ribosome biogenesis > large ribosomal subunit (LSU) > LSU proteome > component RPL36
Species: Triticum aestivum
Database: MapMan bin assignment (PLAZA 5.0)
Identifier: 17.1.2.1.37
Parent bin: Protein biosynthesis > ribosome biogenesis > large ribosomal subunit (LSU) > LSU proteome

Genes assigned to this bin (10):
- LOC123059066 (60S ribosomal protein L36-3)
- LOC123062541 (60S ribosomal protein L36-3)
- LOC123135971 (60S ribosomal protein L36-3)
- TraesCS5D03G1081400
- LOC123110305 (60S ribosomal protein L36-3)
- LOC123079702 (60S ribosomal protein L36-3)
- LOC606332 (60S ribosomal protein L36-3)
- LOC123182264 (60S ribosomal protein L36-3)
- LOC123119338 (60S ribosomal protein L36-3)
- LOC123071373 (60S ribosomal protein L36-3)
